One subsystem of EMBL GEMs Phenylobacterium zucineum HLK1, a genome-scale metabolic model of Phenylobacterium zucineum HLK1: 36 reactions and 17 genes.
The model file names no subsystems; reactions are grouped by the subsystem or pathway that their identifiers have in BiGG, VMH, KEGG or MetaCyc, so a group may be only a fragment of its pathway.

- 4-Aminobutanoate [extracellular space] + H+ [extracellular space] ⇌ 4-Aminobutanoate [cytosol] + H+ [cytosol]. 4 aminobutyrate reversible transport in via proton symport, no gene assigned.
- Acetaldehyde [extracellular space] ⇌ Acetaldehyde [cytosol]. Acetaldehyde reversible transport, spontaneous (no gene).
- N-Acetylneuraminate [extracellular space] + H+ [extracellular space] → N-Acetylneuraminate [cytosol] + H+ [cytosol]. N-acetylneuraminate proton symport, encoded by WP_012523367.1.
- 2-Oxoglutarate [extracellular space] + H+ [extracellular space] ⇌ 2-Oxoglutarate [cytosol] + H+ [cytosol]. 2 oxoglutarate reversible transport via symport, encoded by WP_012523535.1.
- L-Arginine [extracellular space] + H+ [extracellular space] → L-Arginine [cytosol] + H+ [cytosol]. L arganine reversible transport via proton symport, encoded by WP_012522454.1.
- L-Arginine [extracellular space] ⇌ L-Arginine [cytosol]. ARGtiDF, encoded by WP_012522454.1.
- L-Aspartate [extracellular space] + 2 H+ [extracellular space] → L-Aspartate [cytosol] + 2 H+ [cytosol]. Aspartate transport via proton symport (2 H), encoded by WP_012521600.1.
- Benzoate [extracellular space] ⇌ Benzoate [cytosol]. Benzoate transport (diffusion), spontaneous (no gene).
- Choline [extracellular space] + H+ [extracellular space] ⇌ Choline [cytosol] + H+ [cytosol]. Choline transport via proton symport, encoded by WP_012522495.1.
- CO2 [extracellular space] ⇌ CO2 [cytosol]. CO2 transporter via diffusion, spontaneous (no gene).
- Deoxyadenosine [extracellular space] + H+ [extracellular space] → Deoxyadenosine [cytosol] + H+ [cytosol]. Deoxyadenosine transport in via proton symport, encoded by WP_012521448.1.
- Deoxycytidine [extracellular space] + H+ [extracellular space] → Deoxycytidine [cytosol] + H+ [cytosol]. Deoxycytidine transport in via proton symport, encoded by WP_012521448.1.
- Deoxyuridine [extracellular space] + H+ [extracellular space] → Deoxyuridine [cytosol] + H+ [cytosol]. Deoxyuridine transport in via proton symport, encoded by WP_012521448.1.
- Ethanolamine [extracellular space] ⇌ Ethanolamine [cytosol]. Ethanolamine transport via diffusion  extracellular, no gene assigned.
- Fumarate [extracellular space] + 2 H+ [extracellular space] → Fumarate [cytosol] + 2 H+ [cytosol]. Fumarate transport via proton symport (2 H), encoded by WP_012521600.1.
- H2O [extracellular space] ⇌ H2O [cytosol]. H2O transport via diffusion, spontaneous (no gene).
- Hydrogen sulfide [extracellular space] ⇌ Hydrogen sulfide [cytosol]. H2St, spontaneous (no gene).
- H+ [extracellular space] + Potassium [extracellular space] → H+ [cytosol] + Potassium [cytosol]. Potassium reversible transport  via proton symport, encoded by WP_012522360.1.
- H+ [extracellular space] + Lactose [extracellular space] ⇌ H+ [cytosol] + Lactose [cytosol]. Lactose transport via proton symport, no gene assigned.
- L-Lysine [extracellular space] ⇌ L-Lysine [cytosol]. LYStiDF, encoded by WP_012522454.1.
- 2 H+ [extracellular space] + L-Malate [extracellular space] → 2 H+ [cytosol] + L-Malate [cytosol]. Malate transport via proton symport (2 H), encoded by WP_012521600.1.
- Sodium [cytosol] + H+ [extracellular space] → H+ [cytosol] + Sodium [extracellular space]. Sodium proton antiporter  HNA is 11, encoded by WP_012522696.1 or WP_012522697.1 or WP_012522698.1 or WP_041373463.1.
- Ammonium [extracellular space] ⇌ Ammonium [cytosol]. Ammonia reversible transport, spontaneous (no gene).
- Nitric oxide [extracellular space] ⇌ Nitric oxide [cytosol]. NO transport (diffusion), no gene assigned.
- O2 [extracellular space] ⇌ O2 [cytosol]. O2 transport  diffusion, spontaneous (no gene).
- H+ [extracellular space] + Phosphate [extracellular space] ⇌ H+ [cytosol] + Phosphate [cytosol]. Phosphate reversible transport via symport, encoded by WP_041374418.1.
- H+ [extracellular space] + L-Proline [extracellular space] ⇌ H+ [cytosol] + L-Proline [cytosol]. L proline reversible transport via proton symport, encoded by WP_012521898.1.
- Pyridoxine [extracellular space] ⇌ Pyridoxine [cytosol]. Pyridoxine transport via diffusion, no gene assigned.
- 2 Sodium [extracellular space] + Sulfate [extracellular space] → 2 Sodium [cytosol] + Sulfate [cytosol]. SO4t4 2, encoded by WP_012520902.1.
- Spermidine [cytosol] + H+ [extracellular space] → H+ [cytosol] + Spermidine [extracellular space]. Spermidine transport out via proton antiport, encoded by WP_012521818.1.
- 2 H+ [extracellular space] + Succinate [extracellular space] → 2 H+ [cytosol] + Succinate [cytosol]. Succinate transport via proton symport (2 H), encoded by WP_012521600.1.
- H+ [extracellular space] + Succinate [extracellular space] ⇌ H+ [cytosol] + Succinate [cytosol]. Succinate transport via proton symport, encoded by WP_012520914.1.
- Uracil [extracellular space] ⇌ Uracil [cytosol]. Uracil transport via facilated diffusion, no gene assigned.
- H+ [extracellular space] + Uridine [extracellular space] → H+ [cytosol] + Uridine [cytosol]. Uridine transport in via proton symport, encoded by WP_012521448.1.
- Ornithine [extracellular space] ⇌ Ornithine [cytosol]. Ornithine transport via diffusion, encoded by WP_012522454.1.
- Ornithine [cytosol] + Putrescine [extracellular space] ⇌ Putrescine [cytosol] + Ornithine [extracellular space]. Putrescine/ornithine antiporter, encoded by WP_012523768.1.

Genes: WP_012523367.1, WP_012523535.1, WP_012522454.1, WP_012521600.1, WP_012522495.1, WP_012521448.1, WP_012522360.1, WP_012522696.1, WP_012522697.1, WP_012522698.1, WP_041373463.1, WP_041374418.1, WP_012521898.1, WP_012523768.1, WP_012520902.1, WP_012521818.1, WP_012520914.1

Subsystem: Transport, extracellular